Glycerolipid metabolism - Phocaeicola vulgatus
KEGG pathway bvu00561
Organism: Phocaeicola vulgatus (Prokaryotes > Bacteria > Bacteroidota > Phocaeicola)
Projected from a reference pathway through KEGG orthologs, so not all of it need apply to this organism.
Class: Metabolism > Lipid metabolism

## Reactions
* 1-Acyl-sn-glycerol 3-phosphate => Phosphatidate. Phosphatidate + CoA <=> 1-Acyl-sn-glycerol 3-phosphate + Acyl-CoA (R02241, EC 2.3.1.51). Catalysed by 1-acyl-sn-glycerol-3-phosphate acyltransferase: BVU_2255.
* Glycerol => sn-Glycerol 3-phosphate. ATP + Glycerol <=> ADP + sn-Glycerol 3-phosphate (R00847, EC 2.7.1.30). Catalysed by glycerol kinase: BVU_0357.
* 1,2-Diacyl-sn-glycerol => Phosphatidate. ATP + 1,2-Diacyl-sn-glycerol <=> ADP + Phosphatidate (R02240, EC 2.7.1.107). Catalysed by diacylglycerol kinase (ATP): BVU_2760.
* Digalactosyl-diacylglycerol => 1,2-Diacyl-3-beta-D-galactosyl-sn-glycerol. Digalactosyl-diacylglycerol + H2O <=> 1,2-Diacyl-3-beta-D-galactosyl-sn-glycerol + D-Galactose (R04470, EC 3.2.1.22). Catalysed by alpha-galactosidase: BVU_0736, BVU_0746.
* D-Glycerate => 2-Phospho-D-glycerate. D-Glycerate + ATP <=> 2-Phospho-D-glycerate + ADP (R08572, EC 2.7.1.165). Catalysed by glycerate 2-kinase: BVU_1607.
